One subsystem of Gut microbiome atlas model msp_0807, a genome-scale metabolic model of unclassified Clostridiales 4 (metagenomic species pangenome msp_0807): 5 reactions.
The model file names no subsystems; reactions are grouped by the subsystem or pathway that their identifiers have in BiGG, VMH, KEGG or MetaCyc, so a group may be only a fragment of its pathway.

1. beta-D-Galactosyl-1,4-beta-D-glucosylceramide galactohydrolase, EC 3.2.1.23
   H2O + LacCer -> beta D-Galactose + Glucocerebroside  (cytosol)

2. D-Glucosyl-N-acylsphingosine glucohydrolase, EC 3.2.1.45
   H2O + Glucocerebroside -> D-Glucose + Ceramide  (cytosol)

3. Acylneuraminyl hydrolase, EC 3.2.1.18
   H2O + GM4 -> Neu5Ac + Cerebroside  (cytosol)

4. beta-D-Galactosyl-1,4-beta-D-glucosylceramide galactohydrolase, EC 3.2.1.23
   H2O + LacCer -> Galactose + Glucocerebroside  (cytosol)

5. Digalactosylceramide galactohydrolase, EC 3.2.1.22
   H2O + Digalactosylceramide -> Galactose + Cerebroside  (cytosol)

Subsystem: Sphingolipid metabolism